Pathway: Glycine, serine and threonine metabolism - Streptococcus infantarius subsp. infantarius
KEGG pathway sif00260
Organism: Streptococcus infantarius subsp. infantarius (Prokaryotes > Bacteria > Bacilli > Streptococcus)
Projected from a reference pathway through KEGG orthologs, so not all of it need apply to this organism.
Class: Metabolism > Amino acid metabolism

[Threonine biosynthesis, aspartate => homoserine => threonine (module M00018, complete in this genome)]
1) L-Aspartate => 4-Phospho-L-aspartate. ATP + L-Aspartate <=> ADP + 4-Phospho-L-aspartate (R00480, EC 2.7.2.4). Catalysed by aspartate kinase: Sinf_0311.
2) 4-Phospho-L-aspartate => L-Aspartate 4-semialdehyde. L-Aspartate 4-semialdehyde + Orthophosphate + NADP+ <=> 4-Phospho-L-aspartate + NADPH + H+ (R02291, EC 1.2.1.11). Catalysed by aspartate-semialdehyde dehydrogenase: asd (Sinf_0957).
3) L-Aspartate 4-semialdehyde <=> L-Homoserine. L-Homoserine + NAD+ <=> L-Aspartate 4-semialdehyde + NADH + H+ (R01773, EC 1.1.1.3). Catalysed by homoserine dehydrogenase: hom (Sinf_1071). Alternatively: L-Homoserine + NADP+ <=> L-Aspartate 4-semialdehyde + NADPH + H+ (R01775, EC 1.1.1.3). Catalysed by homoserine dehydrogenase: hom.
4) L-Homoserine => O-Phospho-L-homoserine. ATP + L-Homoserine <=> ADP + O-Phospho-L-homoserine (R01771, EC 2.7.1.39). Catalysed by homoserine kinase: thrB (Sinf_1070).
5) O-Phospho-L-homoserine => L-Threonine. O-Phospho-L-homoserine + H2O <=> L-Threonine + Orthophosphate (R01466, EC 4.2.3.1). Catalysed by threonine synthase: thrC (Sinf_0043).

[Serine biosynthesis, glycerate-3P => serine (module M00020, complete in this genome)]
1) 3-Phospho-D-glycerate <=> 3-Phosphonooxypyruvate. 3-Phospho-D-glycerate + NAD+ <=> 3-Phosphonooxypyruvate + NADH + H+ (R01513, EC 1.1.1.95). Catalysed by D-3-phosphoglycerate dehydrogenase / 2-oxoglutarate reductase: serA (Sinf_1474).
2) 3-Phosphonooxypyruvate <=> O-Phospho-L-serine. O-Phospho-L-serine + 2-Oxoglutarate <=> 3-Phosphonooxypyruvate + L-Glutamate (R04173, EC 2.6.1.52). Catalysed by phosphoserine aminotransferase: serC (Sinf_1475).
3) O-Phospho-L-serine => L-Serine. O-Phospho-L-serine + H2O <=> L-Serine + Orthophosphate (R00582, EC 3.1.3.3). Catalysed by phosphoserine phosphatase: serB (Sinf_1277).

[Further reactions]
* Glycine <=> L-Serine. 5,10-Methylenetetrahydrofolate + Glycine + H2O <=> Tetrahydrofolate + L-Serine (R00945, EC 2.1.2.1). Catalysed by glycine hydroxymethyltransferase: glyA (Sinf_0841).
* L-Serine => Pyruvate. L-Serine <=> Pyruvate + Ammonia (R00220, EC 4.3.1.17, 4.3.1.19). Catalysed by L-serine dehydratase: sdaB (Sinf_1940), sdaA (Sinf_1941); threonine dehydratase: ilvA (Sinf_0291).
* Dihydrolipoylprotein => Lipoylprotein. Dihydrolipoylprotein + NAD+ <=> Lipoylprotein + NADH + H+ (R03815, EC 1.8.1.4). Catalysed by dihydrolipoyl dehydrogenase: Sinf_0851.
* L-Allothreonine => L-2-Amino-3-oxobutanoic acid. L-Allothreonine + NADP+ <=> L-2-Amino-3-oxobutanoic acid + NADPH + H+ (R10851, EC 1.1.1.381). Catalysed by 3-hydroxy acid dehydrogenase / malonic semialdehyde reductase: Sinf_0828.
* L-Threonine => 2-Oxobutanoate. L-Threonine <=> 2-Oxobutanoate + Ammonia (R00996, EC 4.3.1.19). Catalysed by threonine dehydratase: ilvA.
* L-Serine => L-Tryptophan. L-Serine + Indoleglycerol phosphate <=> L-Tryptophan + D-Glyceraldehyde 3-phosphate + H2O (R02722, EC 4.2.1.20). Catalysed by tryptophan synthase alpha chain: trpA (Sinf_0465); tryptophan synthase beta chain: trpB (Sinf_0464).
* D-Glycerate => 2-Phospho-D-glycerate. D-Glycerate + ATP <=> 2-Phospho-D-glycerate + ADP (R08572, EC 2.7.1.165). Catalysed by glycerate 2-kinase: glxK (Sinf_1269).
* 2-Phospho-D-glycerate <=> 3-Phospho-D-glycerate (R01518, EC 5.4.2.11). Catalysed by 2,3-bisphosphoglycerate-dependent phosphoglycerate mutase: gpmA (Sinf_0523).

[Modules complete in this genome]
* Serine biosynthesis, glycerate-3P => serine (M00020)
* Threonine biosynthesis, aspartate => homoserine => threonine (M00018)
